Organism: Virgisporangium ochraceum. Proteins placed by automatic annotation (unreviewed entries).

Sub-pathway: UDP-N-acetyl-alpha-D-glucosamine from N-acetyl-alpha-D-glucosamine 1-phosphate
Step 1 of 1: UDP-N-acetylglucosamine diphosphorylase (EC 2.7.7.23); glucosamine-1-phosphate N-acetyltransferase (EC 2.3.1.157). Genes: glmU (Voc01_052690, A0A8J3ZUC8)
  N-acetyl-alpha-D-glucosamine 1-phosphate + UTP + H(+) = UDP-N-acetyl-alpha-D-glucosamine + diphosphate [RHEA:13509]
  alpha-D-glucosamine 1-phosphate + acetyl-CoA = N-acetyl-alpha-D-glucosamine 1-phosphate + CoA + H(+) [RHEA:13725]

Pathway: UDP-N-acetyl-alpha-D-glucosamine biosynthesis (nucleotide-sugar biosynthesis) in Virgisporangium ochraceum.
